# DNA damage response > DNA damage sensing and signalling > DNA damage response regulator (SOG1)

Organism: Eragrostis curvula
Source: MapMan bin assignment (PLAZA 5.0)

Genes assigned to this bin (1):
- EJB05_45300

Identifier: 14.1.2
Parent bin: DNA damage response > DNA damage sensing and signalling
